Organism: Secale cereale
Source: MapMan bin assignment (PLAZA 5.0)

Genes assigned to this bin (4):
GWHGASIY019079, GWHGASIY025982, GWHGASIY026109, GWHGASIY033938

MapMan bin: Lipid metabolism > galactolipid and sulfolipid biosynthesis > monogalactosyldiacylglycerol synthase (MGD)
Identifier: 5.3.2
Parent bin: Lipid metabolism > galactolipid and sulfolipid biosynthesis
